# MAPK signaling pathway - plant - Andrographis paniculata
KEGG pathway apan04016
Organism: Andrographis paniculata (Eukaryotes > Plants > Eudicots > Acanthus family)
Genes are placed on KEGG's reference pathway by orthology. The organism may not use every step.
Class: Environmental Information Processing > Signal transduction

Mitogen-activated protein kinase (MAPK) cascades, the evolutionarily conserved signaling modules in all eukaryotes, serve in transducing extracellular signals to the nucleus or cytoplasm for appropriate cellular responses, including cell division, differentiation, programmed cell death, and adaption to various stresses. In plant, several cascades are triggered by different biotic and abiotic stress stimuli such as pathogen infection, wounding, low temperature, drought, osmotic shock, high salinity, and reactive oxygen species. MAPK pathways also play pivotal roles in processes such as hormonal and developmental signaling. Multiple functional pathways initiated from distinct receptors often share the same kinase components while maintaining their signaling specificity. In contrast to those of animals and fungi, all the plant MAPK genes that have been reported belong to extracellular signal-regulated kinase (ERK) subfamily.

[Interactions and regulation (reference wiring, genes placed by orthology)]
* The complex of 127254489 [FLS2] group (127254489 [FLS2], 127264971 [FLS2], 127265145 [FLS2], 127265218 [FLS2]) + 127260795 [BAK1] indirectly activates 127246786 [MEKK1] group (127246786 [MEKK1], 127257113 [MEKK1], 127260783 [MEKK1], 127264411 [MEKK1]).
* 127246786 [MEKK1] group activates 127263879 [MKK2] by phosphorylation.
* 127263879 [MKK2] activates 127249497 [MPK4]/127262357 [MPK4]/127265730 [MPK4] by phosphorylation.
* 127249497 [MPK4]/127262357 [MPK4]/127265730 [MPK4] activates 127246679 [MKS1] group (127246679 [MKS1], 127248675 [MKS1], 127257248 [MKS1], 127258241 [MKS1]) by phosphorylation.
* 127246679 [MKS1] group activates 127239304 [WRKY33]/127250906 [WRKY33]/127251693 [WRKY33].
* The complex of 127246786 [MEKK1] group + 127254489 [FLS2] group + 127260795 [BAK1] indirectly activates 127246786 [MEKK1] group.
* 127241136 [MKK4_5] activates 127246786 [MEKK1] group and 127239215 [MPK3]/127246468 [MPK6]/127264429 [MPK6] by phosphorylation.
* 127239215 [MPK3]/127246468 [MPK6]/127264429 [MPK6] activates 127246883 [VIP1]/127257075 [VIP1] and 127255387 [ACS1_2_6]/127262412 [ACS1_2_6]/127265494 [ACS1_2_6] by phosphorylation.
* 127239215 [MPK3]/127246468 [MPK6]/127264429 [MPK6] indirectly activates 127252304 [WRKY22] group (127252304 [WRKY22], 127260261 [WRKY22], 127255374 [WRKY29], 127265655 [WRKY29]).
* 127246883 [VIP1]/127257075 [VIP1] induces expression of 127253048 [PR1] group (127253048 [PR1], 127260425 [PR1], 127261190 [PR1], 127262543 [PR1]).
* 127239443 [OXI1]/127253619 [OXI1] indirectly activates 127245656 [ndk]/127252432 [ndk]/127263212 [ndk] and 127239215 [MPK3]/127246468 [MPK6]/127264429 [MPK6].
* 127245656 [ndk]/127252432 [ndk]/127263212 [ndk] activates 127239215 [MPK3]/127246468 [MPK6]/127264429 [MPK6] by phosphorylation.
* 127250069 [TMEM222]/127263356 [TMEM222] activates 127247715 [ETR] group (127247715 [ETR], 127249265 [ETR], 127249494 [ETR], 127265788 [ETR]).
* 127247715 [ETR] group activates 127251762 [CTR1].
* 127251762 [CTR1] indirectly inhibits 127250918 [EIN2]/127252196 [EIN2]/127252197 [EIN2].
* 127251762 [CTR1] inhibits 127263208 [MKK9] by phosphorylation.
* 127263208 [MKK9] activates 127239215 [MPK3]/127246468 [MPK6]/127264429 [MPK6] by phosphorylation.
* 127239215 [MPK3]/127246468 [MPK6]/127264429 [MPK6] activates 127244083 [EIN3] group (127244083 [EIN3], 127244234 [EIN3], 127248938 [EIN3], 127253827 [EIN3], 127254469 [EIN3], 127258857 [EIN3], 127259277 [EIN3], 127261077 [EIN3]) by phosphorylation.
* 127244083 [EIN3] group induces expression of 127243003 [ERF1] group (127243003 [ERF1], 127244232 [ERF1], 127249279 [ERF1], 127250091 [ERF1], 127259962 [ERF1], 127262687 [ERF1]).
* 127255199 [MKK3] activates 127264323 [MPK1_2]/127265292 [MPK1_2] by phosphorylation.
* 127264323 [MPK1_2]/127265292 [MPK1_2] indirectly induces expression of 127253048 [PR1] group.
* 127255199 [MKK3] activates 127246468 [MPK6]/127264429 [MPK6] by phosphorylation.
* 127246468 [MPK6]/127264429 [MPK6] inhibits 127240243 [MYC2]/127250615 [MYC2] by phosphorylation.
* 127260889 [XRN4] indirectly inhibits 127255549 [EBF1_2]/127266297 [EBF1_2].
* 127255549 [EBF1_2]/127266297 [EBF1_2] inhibits 127244083 [EIN3] group by ubiquitination.
* 127243376 [PYL] group (127243376 [PYL], 127243672 [PYL], 127244735 [PYL], 127245194 [PYL], 127249681 [PYL], 127250975 [PYL], 127251333 [PYL], 127254696 [PYL], 127255763 [PYL], 127255943 [PYL], 127256336 [PYL], 127260154 [PYL], 127261281 [PYL], 127265476 [PYL], 127265595 [PYL]) inhibits 127239781 [PP2C] group (127239781 [PP2C], 127240411 [PP2C], 127241427 [PP2C], 127243203 [PP2C], 127243457 [PP2C], 127245115 [PP2C], 127256205 [PP2C], 127259617 [PP2C], 127262910 [PP2C], 127263395 [PP2C], 127265471 [PP2C], 127265611 [PP2C], 127266688 [PP2C]).
* 127239781 [PP2C] group inhibits 127240437 [SNRK2] group (127240437 [SNRK2], 127244565 [SNRK2], 127252540 [SNRK2], 127254397 [SNRK2], 127258221 [SNRK2], 127258333 [SNRK2], 127261222 [SNRK2], 127262539 [SNRK2]) by dephosphorylation.
* 127240437 [SNRK2] group indirectly activates 127247708 [MAPKKK17_18] group (127247708 [MAPKKK17_18], 127247828 [MAPKKK17_18], 127254732 [MAPKKK17_18], 127254804 [MAPKKK17_18], 127261673 [MAPKKK17_18]).
* 127247708 [MAPKKK17_18] group activates 127255199 [MKK3].
* 127263879 [MKK2] activates 127249497 [MPK4] group (127249497 [MPK4], 127262357 [MPK4], 127265730 [MPK4], 127246468 [MPK6], 127264429 [MPK6]) by phosphorylation.
* 127244064 [CALM] group (127244064 [CALM], 127244228 [CALM], 127253862 [CALM], 127256662 [CALM], 127258823 [CALM], 127258923 [CALM], 127259628 [CALM], 127264032 [CALM], 127264808 [CALM]) activates 127240480 [MPK8]/127243312 [MPK8].
* 127240480 [MPK8]/127243312 [MPK8] indirectly represses expression of 127239761 [RBOH]/127239992 [RBOH]/127254602 [RBOH].
* 127239761 [RBOH]/127239992 [RBOH]/127254602 [RBOH] indirectly induces expression of 127239443 [OXI1]/127253619 [OXI1].
* 127255199 [MKK3] activates 127240480 [MPK8]/127243312 [MPK8] by phosphorylation.
* 127240353 [EPF1_2]/127242522 [EPF1_2] activates 127243348 [ER]/127255583 [ER]/127259301 [ER].
* 127243348 [ER]/127255583 [ER]/127259301 [ER] activates 127244776 [YDA] group (127244776 [YDA], 127245762 [YDA], 127256444 [YDA], 127259686 [YDA]).
* 127244776 [YDA] group activates 127241136 [MKK4_5] by phosphorylation.
* 127239215 [MPK3]/127246468 [MPK6]/127264429 [MPK6] inhibits 127245761 [SPCH]/127259298 [SPCH] by phosphorylation.

[Genes]
* 127254489: LRR receptor-like serine/threonine-protein kinase FLS2 [K13420; EC 2.7.11.1]
* 127264971: putative receptor-like protein kinase At3g47110 [K13420; EC 2.7.11.1]
* 127265145: putative receptor-like protein kinase At3g47110 isoform X1 [K13420; EC 2.7.11.1]
* 127265218: putative receptor-like protein kinase At3g47110 isoform X1 [K13420; EC 2.7.11.1]
* 127260795: BRASSINOSTEROID INSENSITIVE 1-associated receptor kinase 1-like isoform X1 [K13416; EC 2.7.10.1, 2.7.11.1]
* 127246786: mitogen-activated protein kinase kinase kinase 1-like [K13414; EC 2.7.11.25]
* 127257113: mitogen-activated protein kinase kinase kinase 1-like [K13414; EC 2.7.11.25]
* 127260783: mitogen-activated protein kinase kinase kinase 1-like [K13414; EC 2.7.11.25]
* 127264411: mitogen-activated protein kinase kinase kinase 1-like [K13414; EC 2.7.11.25]
* 127263879: mitogen-activated protein kinase kinase 2 [K20603; EC 2.7.12.2]
* 127249497: mitogen-activated protein kinase 4 [K20600; EC 2.7.11.24]
* 127262357: mitogen-activated protein kinase homolog MMK2 [K20600; EC 2.7.11.24]
* 127265730: mitogen-activated protein kinase homolog MMK2-like [K20600; EC 2.7.11.24]
* 127246679: protein MKS1-like [K20725]
* 127248675: protein MKS1-like [K20725]
* 127257248: protein MKS1 [K20725]
* 127258241: protein MKS1-like [K20725]
* 127239304: probable WRKY transcription factor 26 isoform X1 [K13424]
* 127250906: probable WRKY transcription factor 26 [K13424]
* 127251693: probable WRKY transcription factor 33 [K13424]
* 127241136: mitogen-activated protein kinase kinase 5 [K13413; EC 2.7.12.2]
* 127239215: mitogen-activated protein kinase 3 [K20536; EC 2.7.11.24]
* 127246468: mitogen-activated protein kinase homolog MMK1 [K14512; EC 2.7.11.24]
* 127264429: mitogen-activated protein kinase homolog D5-like [K14512; EC 2.7.11.24]
* 127246883: transcription factor VIP1-like [K20557]
* 127257075: transcription factor VIP1 [K20557]
* 127253048: pathogenesis-related leaf protein 4-like [K13449]
* 127260425: basic form of pathogenesis-related protein 1-like [K13449]
* 127261190: pathogenesis-related protein 1B-like [K13449]
* 127262543: pathogenesis-related leaf protein 4-like [K13449]
* 127252304: WRKY transcription factor 22-like isoform X1 [K13425]
* 127260261: WRKY transcription factor 22 [K13425]
* 127255374: WRKY transcription factor 22-like [K13426]
* 127265655: WRKY transcription factor 22-like [K13426]
* 127255387: 1-aminocyclopropane-1-carboxylate synthase-like [K20772; EC 4.4.1.14]
* 127262412: 1-aminocyclopropane-1-carboxylate synthase [K20772; EC 4.4.1.14]
* 127265494: 1-aminocyclopropane-1-carboxylate synthase-like [K20772; EC 4.4.1.14]
* 127239443: serine/threonine-protein kinase OXI1 [K20714; EC 2.7.11.1]
* 127253619: serine/threonine-protein kinase OXI1-like [K20714; EC 2.7.11.1]
* 127245656: nucleoside diphosphate kinase 1-like [K00940; EC 2.7.4.6]
* 127252432: nucleoside diphosphate kinase 1 [K00940; EC 2.7.4.6]
* 127263212: nucleoside diphosphate kinase 2, chloroplastic [K00940; EC 2.7.4.6]
* 127255199: mitogen-activated protein kinase kinase 3 [K20607; EC 2.7.12.2]
* 127264323: mitogen-activated protein kinase homolog NTF3 [K20535; EC 2.7.11.24]
* 127265292: mitogen-activated protein kinase homolog NTF3-like isoform X1 [K20535; EC 2.7.11.24]
* 127247715: ethylene receptor 1-like [K14509; EC 2.7.13.-]
* 127249265: ethylene receptor 2-like [K14509; EC 2.7.13.-]
* 127249494: protein EIN4-like [K14509; EC 2.7.13.-]
* 127265788: ethylene receptor 1-like [K14509; EC 2.7.13.-]
* 127251762: serine/threonine-protein kinase CTR1 [K14510; EC 2.7.11.1]
* 127250069: protein REVERSION-TO-ETHYLENE SENSITIVITY1 [K20726]
* 127263356: protein RTE1-HOMOLOG [K20726]
* 127247245: copper-transporting ATPase RAN1-like [K17686; EC 7.2.2.8]
* 127255685: probable copper-transporting ATPase HMA5 isoform X1 [K17686; EC 7.2.2.8]
* 127255691: copper-transporting ATPase PAA2, chloroplastic [K17686; EC 7.2.2.8]
* 127255982: probable copper-transporting ATPase HMA5 [K17686; EC 7.2.2.8]
* 127258741: copper-transporting ATPase HMA4-like [K17686; EC 7.2.2.8]
* 127260775: copper-transporting ATPase PAA1, chloroplastic isoform X1 [K17686; EC 7.2.2.8]
* 127263208: mitogen-activated protein kinase kinase 9-like [K20604; EC 2.7.12.2]
* 127244083: ETHYLENE INSENSITIVE 3-like 3 protein [K14514]
* 127244234: protein ETHYLENE INSENSITIVE 3-like [K14514]
* 127248938: putative ETHYLENE INSENSITIVE 3-like 4 protein [K14514]
* 127253827: ETHYLENE INSENSITIVE 3-like 1 protein [K14514]
* 127254469: ETHYLENE INSENSITIVE 3-like 1 protein [K14514]
* 127258857: protein ETHYLENE INSENSITIVE 3-like [K14514]
* 127259277: ETHYLENE INSENSITIVE 3-like 3 protein [K14514]
* 127261077: protein ETHYLENE-INSENSITIVE 3-like 1a [K14514]
* 127250918: ethylene-insensitive protein 2-like isoform X1 [K14513]
* 127252196: ethylene-insensitive protein 2-like isoform X1 [K14513]
* 127252197: ethylene-insensitive protein 2-like [K14513]
* 127255549: EIN3-binding F-box protein 1-like [K14515]
* 127266297: EIN3-binding F-box protein 1-like [K14515]
* 127260889: 5'-3' exoribonuclease 4 isoform X1 [K20553; EC 3.1.13.-]
* 127243003: ethylene-response factor C3-like [K14516]
* 127244232: ethylene-response factor C3-like [K14516]
* 127249279: ethylene-responsive transcription factor 1B-like [K14516]
* 127250091: ethylene-response factor C3-like [K14516]
* 127259962: ethylene-response factor C3-like [K14516]
* 127262687: ethylene-responsive transcription factor 1B-like [K14516]
* 127240243: transcription factor MYC2 [K13422]
* 127250615: transcription factor MYC1-like [K13422]
* 127243376: abscisic acid receptor PYR1-like [K14496]
* 127243672: abscisic acid receptor PYL2-like [K14496]
* 127244735: abscisic acid receptor PYL4-like [K14496]
* 127245194: abscisic acid receptor PYL8-like [K14496]
* 127249681: abscisic acid receptor PYL11-like [K14496]
* 127250975: abscisic acid receptor PYL4-like [K14496]
* 127251333: abscisic acid receptor PYL4-like [K14496]
* 127254696: abscisic acid receptor PYL11-like [K14496]
* 127255763: abscisic acid receptor PYL2-like [K14496]
* 127255943: abscisic acid receptor PYL3-like [K14496]
* 127256336: abscisic acid receptor PYL4-like [K14496]
* 127260154: abscisic acid receptor PYL4-like [K14496]
* 127261281: abscisic acid receptor PYL9-like [K14496]
* 127265476: abscisic acid receptor PYL8-like [K14496]
* 127265595: abscisic acid receptor PYL2-like [K14496]
* 127239781: protein phosphatase 2C 50-like [K14497; EC 3.1.3.16]
* 127240411: protein phosphatase 2C 16-like isoform X1 [K14497; EC 3.1.3.16]
* 127241427: protein phosphatase 2C 37-like [K14497; EC 3.1.3.16]
* 127243203: protein phosphatase 2C 16-like [K14497; EC 3.1.3.16]
* 127243457: probable protein phosphatase 2C 6 [K14497; EC 3.1.3.16]
* 127245115: protein phosphatase 2C 37-like [K14497; EC 3.1.3.16]
* 127256205: protein phosphatase 2C 51-like [K14497; EC 3.1.3.16]
* 127259617: protein phosphatase 2C 51-like [K14497; EC 3.1.3.16]
* 127262910: protein phosphatase 2C 16-like [K14497; EC 3.1.3.16]
* 127263395: protein phosphatase 2C 50-like [K14497; EC 3.1.3.16]
* 127265471: protein phosphatase 2C 51-like isoform X1 [K14497; EC 3.1.3.16]
* 127265611: protein phosphatase 2C 53-like [K14497; EC 3.1.3.16]
* 127266688: probable protein phosphatase 2C 24 [K14497; EC 3.1.3.16]
* 127240437: serine/threonine-protein kinase SAPK10-like [K14498; EC 2.7.11.1]
* 127244565: serine/threonine-protein kinase SRK2I-like [K14498; EC 2.7.11.1]
* 127252540: serine/threonine-protein kinase SRK2A [K14498; EC 2.7.11.1]
* 127254397: serine/threonine-protein kinase SRK2E [K14498; EC 2.7.11.1]
* 127258221: serine/threonine-protein kinase SAPK7-like [K14498; EC 2.7.11.1]
* 127258333: serine/threonine-protein kinase SAPK1 [K14498; EC 2.7.11.1]
* 127261222: serine/threonine-protein kinase SRK2A-like [K14498; EC 2.7.11.1]
* 127262539: serine/threonine-protein kinase SRK2A-like [K14498; EC 2.7.11.1]
* 127247708: mitogen-activated protein kinase kinase kinase 18-like [K20716]
* 127247828: mitogen-activated protein kinase kinase kinase 18-like [K20716]
* 127254732: mitogen-activated protein kinase kinase kinase 18-like [K20716]
* 127254804: mitogen-activated protein kinase kinase kinase 18-like [K20716]
* 127261673: mitogen-activated protein kinase kinase kinase 18-like [K20716]
* 127248346: catalase [K03781; EC 1.11.1.6]
* 127248349: catalase-2 [K03781; EC 1.11.1.6]
* 127256987: catalase isozyme 2-like isoform X1 [K03781; EC 1.11.1.6]
* 127240480: mitogen-activated protein kinase 9-like isoform X1 [K20538; EC 2.7.11.24]
* 127243312: mitogen-activated protein kinase 9-like [K20538; EC 2.7.11.24]
* 127244064: calmodulin isoform X1 [K02183]
* 127244228: calmodulin-like [K02183]
* 127253862: calmodulin-1 [K02183]
* 127256662: calmodulin-7 [K02183]
* 127258823: uncharacterized protein LOC127258823 [K02183]
* 127258923: calmodulin-7 [K02183]
* 127259628: calmodulin-7-like isoform X1 [K02183]
* 127264032: calmodulin-2 [K02183]
* 127264808: calmodulin-7 [K02183]
* 127239761: respiratory burst oxidase homolog protein C-like [K13447; EC 1.6.3.-, 1.11.1.-]
* 127239992: respiratory burst oxidase homolog protein E isoform X1 [K13447; EC 1.6.3.-, 1.11.1.-]
* 127254602: respiratory burst oxidase homolog protein C-like [K13447; EC 1.6.3.-, 1.11.1.-]
* 127255738: respiratory burst oxidase homolog protein
* 127240353: protein EPIDERMAL PATTERNING FACTOR 1-like [K20729]
* 127242522: protein EPIDERMAL PATTERNING FACTOR 2-like [K20729]
* 127243348: LRR receptor-like serine/threonine-protein kinase ERECTA [K20718; EC 2.7.11.1]
* 127255583: LRR receptor-like serine/threonine-protein kinase ERECTA [K20718; EC 2.7.11.1]
* 127259301: LRR receptor-like serine/threonine-protein kinase ERL1 isoform X1 [K20718; EC 2.7.11.1]
* 127244776: mitogen-activated protein kinase kinase kinase YODA-like [K20717; EC 2.7.11.25]
* 127245762: mitogen-activated protein kinase kinase kinase YODA-like [K20717; EC 2.7.11.25]
* 127256444: mitogen-activated protein kinase kinase kinase YODA-like [K20717; EC 2.7.11.25]
* 127259686: mitogen-activated protein kinase kinase kinase YODA-like [K20717; EC 2.7.11.25]
* 127245761: transcription factor SPEECHLESS-like isoform X1 [K20558]
* 127259298: transcription factor SPEECHLESS-like isoform X1 [K20558]
